L-valine biosynthesis in Pararcticibacter amylolyticus

Class: Amino-acid biosynthesis. Proteins placed by automatic annotation (unreviewed entries).

Sub-pathway: L-valine from pyruvate
Step 1 of 4: acetolactate synthase (EC 2.2.1.6). Genes: ilvN (DDR33_18985, A0A2U2PCP1), ilvB (DDR33_18980, A0A2U2PCQ1)
  2 pyruvate + H(+) = (2S)-2-acetolactate + CO2 [RHEA:25249]
Step 3 of 4: dihydroxy-acid dehydratase (EC 4.2.1.9). Genes: ilvD (DDR33_06685, A0A2U2PJS8)
  (2R)-2,3-dihydroxy-3-methylbutanoate = 3-methyl-2-oxobutanoate + H2O [RHEA:24809]
  (2R,3R)-2,3-dihydroxy-3-methylpentanoate = (S)-3-methyl-2-oxopentanoate + H2O [RHEA:27694]
Step 3 of 4: dihydroxy-acid dehydratase (EC 4.2.1.9). Genes: ilvD (DDR33_18975, A0A2U2PCK3)
  (2R,3R)-2,3-dihydroxy-3-methylpentanoate = (S)-3-methyl-2-oxopentanoate + H2O [RHEA:27694]
  (2R)-2,3-dihydroxy-3-methylbutanoate = 3-methyl-2-oxobutanoate + H2O [RHEA:24809]
Step 4 of 4: branched-chain-amino-acid transaminase (EC 2.6.1.42). Genes: DDR33_18290 (A0A2U2PDT1)
  L-leucine + 2-oxoglutarate = 4-methyl-2-oxopentanoate + L-glutamate [RHEA:18321]
  L-isoleucine + 2-oxoglutarate = (S)-3-methyl-2-oxopentanoate + L-glutamate [RHEA:24801]
  L-valine + 2-oxoglutarate = 3-methyl-2-oxobutanoate + L-glutamate [RHEA:24813]
Step 4 of 4: branched-chain-amino-acid transaminase (EC 2.6.1.42). Genes: DDR33_17305 (A0A2U2PEG1)
  L-valine + 2-oxoglutarate = 3-methyl-2-oxobutanoate + L-glutamate [RHEA:24813]
  L-leucine + 2-oxoglutarate = 4-methyl-2-oxopentanoate + L-glutamate [RHEA:18321]
  L-isoleucine + 2-oxoglutarate = (S)-3-methyl-2-oxopentanoate + L-glutamate [RHEA:24801]

Not placed at a step:
Other members. Genes: ilvC (DDR33_18990, A0A2U2PCV1)
